A KEGG organism pathway
Organism: Hafnia alvei (Prokaryotes > Bacteria > Enterobacteria > Hafnia)
Derived from the reference map by orthology, which does not show that the pathway is active here.
Only part of this genome's gene assignments is listed here.

Reaction sequence 1
1) Acetyl-CoA <=> Acetyl phosphate. Acetyl-CoA + Orthophosphate <=> CoA + Acetyl phosphate (R00230, EC 2.3.1.8). Catalysed by phosphate acetyltransferase: AT03_14795.
2) Acetyl phosphate <=> Acetate. ATP + Acetate <=> ADP + Acetyl phosphate (R00315, EC 2.7.2.1). Catalysed by acetate kinase: AT03_14790.

Reaction sequence 2 (genes listed for only part of it)
1) Acetyl-CoA => Pyruvate. 2 Reduced ferredoxin + Acetyl-CoA + CO2 + 2 H+ <=> 2 Oxidized ferredoxin + Pyruvate + CoA (R01196, EC 1.2.7.1). Catalysed by pyruvate-ferredoxin/flavodoxin oxidoreductase: AT03_10845. Alternatively: Pyruvate + CoA + Oxidized flavodoxin <=> Acetyl-CoA + CO2 + Reduced flavodoxin (R10866, EC 1.2.8.1). Catalysed by pyruvate-ferredoxin/flavodoxin oxidoreductase: AT03_10845.
2) Pyruvate => Phosphoenolpyruvate. ATP + Pyruvate + H2O <=> AMP + Phosphoenolpyruvate + Orthophosphate (R00199, EC 2.7.9.2). Catalysed by pyruvate, water dikinase: AT03_10745.
3) Phosphoenolpyruvate => Oxaloacetate. Orthophosphate + Oxaloacetate <=> H2O + Phosphoenolpyruvate + CO2 (R00345, EC 4.1.1.31). Catalysed by phosphoenolpyruvate carboxylase: AT03_01475.
4) Oxaloacetate => (S)-Malate. (S)-Malate + NAD+ <=> Oxaloacetate + NADH + H+ (R00342, EC 1.1.1.37). Catalysed by malate dehydrogenase: AT03_03380.
5) (S)-Malate <=> Fumarate. (S)-Malate <=> Fumarate + H2O (R01082, EC 4.2.1.2). Catalysed by fumarate hydratase, class I: AT03_08700, AT03_13020; fumarate hydratase, class II: fumC (AT03_11225).
6) Fumarate <=> Succinate. Quinone + Succinate <=> Hydroquinone + Fumarate (R02164, EC 1.3.5.1). Catalysed by succinate dehydrogenase flavoprotein subunit: sdhA (AT03_06860); succinate dehydrogenase iron-sulfur subunit: sdhB (AT03_06865); succinate dehydrogenase cytochrome b subunit: AT03_06850; succinate dehydrogenase membrane anchor subunit: sdhD (AT03_06855); succinate dehydrogenase flavoprotein subunit: AT03_03115; succinate dehydrogenase iron-sulfur subunit: AT03_03110; succinate dehydrogenase subunit C: AT03_03105; succinate dehydrogenase subunit D: AT03_03100.
7) Succinate => Succinyl-CoA. ATP + Succinate + CoA <=> ADP + Orthophosphate + Succinyl-CoA (R00405, EC 6.2.1.5). Catalysed by succinyl-CoA synthetase alpha subunit: AT03_06885; succinyl-CoA synthetase beta subunit: sucC (AT03_06880).
8) Succinyl-CoA => 2-Oxoglutarate. Reaction R01197.
9) 2-Oxoglutarate => Isocitrate. Isocitrate + NADP+ <=> 2-Oxoglutarate + CO2 + NADPH + H+ (R00267, EC 1.1.1.42). Catalysed by isocitrate dehydrogenase: AT03_12460.
10) Isocitrate => cis-Aconitate. Isocitrate <=> cis-Aconitate + H2O (R01900, EC 4.2.1.3). Catalysed by aconitate hydratase 2 / 2-methylisocitrate dehydratase: AT03_18045; aconitate hydratase A / 2-methylisocitrate dehydratase: AT03_12200.
11) cis-Aconitate => Citrate. Citrate <=> cis-Aconitate + H2O (R01325, EC 4.2.1.3). Catalysed by aconitate hydratase 2 / 2-methylisocitrate dehydratase: AT03_18045; aconitate hydratase A / 2-methylisocitrate dehydratase: AT03_12200.
12) Citrate => (3S)-Citryl-CoA. Reaction R01322.
13) (3S)-Citryl-CoA => Oxaloacetate + Acetyl-CoA. Reaction R00354.

Further reactions
* CO2 => Formate. CO2 + Hydrogen <=> Formate (R12754, EC 1.17.98.5). Catalysed by formate dehydrogenase (hydrogenase) / hydrogen-dependent carbon dioxide reductase: AT03_04645, AT03_04655, AT03_04660.
* Formate + Tetrahydrofolate => 10-Formyltetrahydrofolate. Tetrahydrofolate + Formate + ATP <=> ADP + Orthophosphate + 10-Formyltetrahydrofolate (R00943, EC 6.3.4.3). Catalysed by formate--tetrahydrofolate ligase: AT03_11320.
* 5,10-Methylenetetrahydrofolate => 5-Methyltetrahydrofolate. 5-Methyltetrahydrofolate + NAD+ <=> 5,10-Methylenetetrahydrofolate + NADH + H+ (R07168, EC 1.5.1.54). Catalysed by methylenetetrahydrofolate reductase (NADH): metF (AT03_00040).
* Acetate => Acetyl-CoA. ATP + Acetate + CoA <=> AMP + Diphosphate + Acetyl-CoA (R00235, EC 6.2.1.1). Catalysed by acetyl-CoA synthetase: AT03_02370.

The pathway described above: Carbon fixation pathways in prokaryotes - Hafnia alvei
KEGG pathway hav00720
Class: Metabolism > Energy metabolism

Modules complete in this genome
* Phosphate acetyltransferase-acetate kinase pathway, acetyl-CoA => acetate (M00579)
